A KEGG organism pathway
Organism: Sulfitobacter faviae (Prokaryotes > Bacteria > Alphaproteobacteria > Sulfitobacter)
Projected from a reference pathway through KEGG orthologs, so not all of it need apply to this organism.

Reactions
Acetyl phosphate <=> Acetate. ATP + Acetate <=> ADP + Acetyl phosphate (R00315, EC 2.7.2.1). Catalysed by acetate kinase: PL335_14895.
Sulfoacetaldehyde => Acetyl phosphate + Sulfite. Sulfoacetaldehyde + Orthophosphate <=> Acetyl phosphate + Sulfite (R05651, EC 2.3.3.15). Catalysed by sulfoacetaldehyde acetyltransferase: xsc (PL335_14890).
Taurine => 5-L-Glutamyl-taurine. (5-L-Glutamyl)-peptide + Taurine <=> Peptide + 5-L-Glutamyl-taurine (R01687, EC 2.3.2.2). Catalysed by gamma-glutamyltranspeptidase / glutathione hydrolase: PL335_01910, PL335_11565, PL335_16105, PL335_16255.
Taurine + Pyruvate <=> Sulfoacetaldehyde + L-Alanine (R05652, EC 2.6.1.77). Catalysed by taurine-pyruvate aminotransferase: PL335_14860.
L-Alanine <=> Pyruvate. L-Alanine + NAD+ + H2O <=> Pyruvate + Ammonia + NADH + H+ (R00396, EC 1.4.1.1). Catalysed by alanine dehydrogenase: ald (PL335_14535).

This pathway is Taurine and hypotaurine metabolism - Sulfitobacter faviae.
KEGG pathway sfav00430
Class: Metabolism > Metabolism of other amino acids
